Organism: Lotus japonicus
Source: MapMan bin assignment (MapMan store resource 543)

Genes assigned to this bin (2):
- lotjagi1g1v0439500
- lotjagi4g1v0054200

MapMan bin: Chromatin organisation > DNA methylation > RNA-independent DNA methylation > BAH-PHD-CPL chromatin silencing regulator complex > phosphatase component (CPL)
Identifier: 12.5.2.7.3
Parent bin: Chromatin organisation > DNA methylation > RNA-independent DNA methylation > BAH-PHD-CPL chromatin silencing regulator complex
